A KEGG organism pathway
Organism: Azotobacter chroococcum (Prokaryotes > Bacteria > other Gammaproteobacteria > Azotobacter)
Projected from a reference pathway through KEGG orthologs, so not all of it need apply to this organism.

[Reaction sequence 1]
(1) D-Glyceraldehyde 3-phosphate + Pyruvate <=> 1-Deoxy-D-xylulose 5-phosphate. Pyruvate + D-Glyceraldehyde 3-phosphate <=> 1-Deoxy-D-xylulose 5-phosphate + CO2 (R05636, EC 2.2.1.7). Catalysed by 1-deoxy-D-xylulose-5-phosphate synthase: dxs-1 (Achr_33340).
(2) 1-Deoxy-D-xylulose 5-phosphate => 2-C-Methyl-D-erythritol 4-phosphate. 2-C-Methyl-D-erythritol 4-phosphate + NADP+ <=> 1-Deoxy-D-xylulose 5-phosphate + NADPH + H+ (R05688, EC 1.1.1.267). Catalysed by 1-deoxy-D-xylulose-5-phosphate reductoisomerase: dxr (Achr_11440).
(3) 2-C-Methyl-D-erythritol 4-phosphate => 4-(Cytidine 5'-diphospho)-2-C-methyl-D-erythritol. 2-C-Methyl-D-erythritol 4-phosphate + CTP <=> 4-(Cytidine 5'-diphospho)-2-C-methyl-D-erythritol + Diphosphate (R05633, EC 2.7.7.60). Catalysed by 2-C-methyl-D-erythritol 4-phosphate cytidylyltransferase: ispD (Achr_11600).
(4) 4-(Cytidine 5'-diphospho)-2-C-methyl-D-erythritol => 2-Phospho-4-(cytidine 5'-diphospho)-2-C-methyl-D-erythritol. 4-(Cytidine 5'-diphospho)-2-C-methyl-D-erythritol + ATP <=> 2-Phospho-4-(cytidine 5'-diphospho)-2-C-methyl-D-erythritol + ADP (R05634, EC 2.7.1.148). Catalysed by 4-diphosphocytidyl-2-C-methyl-D-erythritol kinase: ipk (Achr_8970).
(5) 2-Phospho-4-(cytidine 5'-diphospho)-2-C-methyl-D-erythritol => 2-C-Methyl-D-erythritol 2,4-cyclodiphosphate. 2-Phospho-4-(cytidine 5'-diphospho)-2-C-methyl-D-erythritol <=> 2-C-Methyl-D-erythritol 2,4-cyclodiphosphate + CMP (R05637, EC 4.6.1.12). Catalysed by 2-C-methyl-D-erythritol 2,4-cyclodiphosphate synthase: ispF (Achr_11630).
(6) 2-C-Methyl-D-erythritol 2,4-cyclodiphosphate => 1-Hydroxy-2-methyl-2-butenyl 4-diphosphate. 2-C-Methyl-D-erythritol 2,4-cyclodiphosphate + 2 Reduced ferredoxin <=> 1-Hydroxy-2-methyl-2-butenyl 4-diphosphate + H2O + 2 Oxidized ferredoxin (R08689, EC 1.17.7.1). Catalysed by (E)-4-hydroxy-3-methylbut-2-enyl-diphosphate synthase: ispG (Achr_10160). Alternatively: 1-Hydroxy-2-methyl-2-butenyl 4-diphosphate + H2O + Oxidized flavodoxin <=> 2-C-Methyl-D-erythritol 2,4-cyclodiphosphate + Reduced flavodoxin (R10859, EC 1.17.7.3). Catalysed by (E)-4-hydroxy-3-methylbut-2-enyl-diphosphate synthase: ispG.
(7) 1-Hydroxy-2-methyl-2-butenyl 4-diphosphate => Isopentenyl diphosphate. 1-Hydroxy-2-methyl-2-butenyl 4-diphosphate + 2 Reduced ferredoxin + 2 H+ <=> Isopentenyl diphosphate + 2 Oxidized ferredoxin + H2O (R05884, EC 1.17.7.4). Catalysed by 4-hydroxy-3-methylbut-2-en-1-yl diphosphate reductase: ispH (Achr_9720).
(8) Isopentenyl diphosphate <=> Dimethylallyl diphosphate (R01123, EC 5.3.3.2). Catalysed by isopentenyl-diphosphate Delta-isomerase: Achr_15300.

[Reaction sequence 2]
(1) Dimethylallyl diphosphate + Isopentenyl diphosphate => Geranyl diphosphate. Dimethylallyl diphosphate + Isopentenyl diphosphate <=> Diphosphate + Geranyl diphosphate (R01658, EC 2.5.1.1). Catalysed by geranylgeranyl diphosphate synthase, type II: ispA-2 (Achr_33330), crtE (Achr_15310).
(2) Geranyl diphosphate + Isopentenyl diphosphate => trans,trans-Farnesyl diphosphate. Geranyl diphosphate + Isopentenyl diphosphate <=> Diphosphate + trans,trans-Farnesyl diphosphate (R02003, EC 2.5.1.10). Catalysed by geranylgeranyl diphosphate synthase, type II: ispA-2, crtE.
(3) trans,trans-Farnesyl diphosphate + Isopentenyl diphosphate => Geranylgeranyl diphosphate. trans,trans-Farnesyl diphosphate + Isopentenyl diphosphate <=> Diphosphate + Geranylgeranyl diphosphate (R02061, EC 2.5.1.29). Catalysed by geranylgeranyl diphosphate synthase, type II: ispA-2, crtE.

[Further reactions]
  Acetyl-CoA <=> Acetoacetyl-CoA. 2 Acetyl-CoA <=> CoA + Acetoacetyl-CoA (R00238, EC 2.3.1.9). Catalysed by acetyl-CoA C-acetyltransferase: Achr_26420, phbA (Achr_22900), Achr_24110, Achr_21330, Achr_28480, Achr_33860.
  trans-Anhydromevalonate 5-phosphate => Isopentenyl phosphate. trans-Anhydromevalonate 5-phosphate <=> Isopentenyl phosphate + CO2 (R12895, EC 4.1.1.126). Catalysed by flavin prenyltransferase: Achr_18790, ubiX (Achr_33190).
  1-Hydroxy-2-methyl-2-butenyl 4-diphosphate => Dimethylallyl diphosphate. Dimethylallyl diphosphate + 2 Oxidized ferredoxin + H2O <=> 1-Hydroxy-2-methyl-2-butenyl 4-diphosphate + 2 Reduced ferredoxin + 2 H+ (R08210, EC 1.17.7.4). Catalysed by 4-hydroxy-3-methylbut-2-en-1-yl diphosphate reductase: ispH.
  trans,trans-Farnesyl diphosphate => di-trans,poly-cis-Undecaprenyl diphosphate. trans,trans-Farnesyl diphosphate + 8 Isopentenyl diphosphate <=> di-trans,poly-cis-Undecaprenyl diphosphate + 8 Diphosphate (R06447, EC 2.5.1.31). Catalysed by undecaprenyl diphosphate synthase: uppS (Achr_11420).
  trans,trans-Farnesyl diphosphate => all-trans-Octaprenyl diphosphate. trans,trans-Farnesyl diphosphate + 5 Isopentenyl diphosphate <=> all-trans-Octaprenyl diphosphate + 5 Diphosphate (R09248, EC 2.5.1.90). Catalysed by octaprenyl-diphosphate synthase: gerC (Achr_9600).

[Compounds on the reference map, across all species]
Pyruvate; Acetyl-CoA; D-Glyceraldehyde 3-phosphate; Isopentenyl diphosphate; Dimethylallyl diphosphate; Acetoacetyl-CoA; Geranyl diphosphate; Geranylgeranyl diphosphate; (S)-3-Hydroxy-3-methylglutaryl-CoA; (R)-Mevalonate; trans,trans-Farnesyl diphosphate; (R)-5-Phosphomevalonate; (2E,6E)-Farnesol; (R)-5-Diphosphomevalonate; all-trans-Hexaprenyl diphosphate; cis-1,4-Polyisoprene; 2-trans,6-trans-Farnesal; all-trans-Nonaprenyl diphosphate; all-trans-Octaprenyl diphosphate; all-trans-Heptaprenyl diphosphate; Protein C-terminal S-farnesyl-L-cysteine; di-trans,poly-cis-Undecaprenyl diphosphate; Protein C-terminal S-farnesyl-L-cysteine methyl ester; Phytyl diphosphate; ditrans,polycis-Polyprenyl diphosphate; Polyprenol; 2-C-Methyl-D-erythritol 4-phosphate; 4-(Cytidine 5'-diphospho)-2-C-methyl-D-erythritol; 2-Phospho-4-(cytidine 5'-diphospho)-2-C-methyl-D-erythritol; 1-Deoxy-D-xylulose 5-phosphate; 2-C-Methyl-D-erythritol 2,4-cyclodiphosphate; 1-Hydroxy-2-methyl-2-butenyl 4-diphosphate; Isoprene; 2-cis,6-trans-Farnesyl diphosphate; all-trans-Decaprenyl diphosphate; trans,octacis-Decaprenyl diphosphate; Farnesylcysteine; 2-cis,6-cis-Farnesyl diphosphate; tritrans,heptacis-Undecaprenyl diphosphate; trans,polycis-Polyprenyl diphosphate; S-Farnesyl protein; trans,trans-Farnesyl phosphate; Isopentenyl phosphate; (R)-Mevalonate 3-phosphate; (R)-Mevalonate 3,5-bisphosphate; trans-Anhydromevalonate 5-phosphate

This pathway is Terpenoid backbone biosynthesis - Azotobacter chroococcum.
KEGG pathway acx00900
Class: Metabolism > Metabolism of terpenoids and polyketides

Terpenoids, also known as isoprenoids, are a large class of natural products consisting of isoprene (C5) units. There are two biosynthetic pathways, the mevalonate pathway and the non-mevalonate pathway or the MEP/DOXP pathway, for the terpenoid building blocks: isopentenyl diphosphate (IPP) and dimethylallyl diphosphate (DMAPP). The action of prenyltransferases then generates higher-order building blocks: geranyl diphosphate (GPP), farsenyl diphosphate (FPP), and geranylgeranyl diphosphate (GGPP), which are the precursors of monoterpenoids (C10), sesquiterpenoids (C15), and diterpenoids (C20), respectively. Condensation of these building blocks gives rise to the precursors of sterols (C30) and carotenoids (C40). The MEP/DOXP pathway is absent in higher animals and fungi, but in green plants the MEP/DOXP and mevalonate pathways co-exist in separate cellular compartments. The MEP/DOXP pathway, operating in the plastids, is responsible for the formation of essential oil monoterpenes and linalyl acetate, some sesquiterpenes, diterpenes, and carotenoids and phytol. The mevalonate pathway, operating in the cytosol, gives rise to triterpenes, sterols, and most sesquiterpenes.

[Modules complete in this genome]
  C10-C20 isoprenoid biosynthesis, bacteria (M00364)
  C5 isoprenoid biosynthesis, non-mevalonate pathway (M00096)

[Related pathways]
  Glycolysis / Gluconeogenesis; Ubiquinone and other terpenoid-quinone biosynthesis; Cysteine and methionine metabolism; Carotenoid biosynthesis
